Organism: Agathobacter rectalis ATCC 33656, genome GCF_000020605.1 (Clostridia); 6 of 6 orthologous groups of one pathway present.

- RnfA, Na+-translocating ferredoxin:NAD+ oxidoreductase RNF, RnfA subunit (COG4657; EC 7.2.1.2): EUBREC_RS07350 (WP_012742487.1, 196 aa)
- RnfB, Na+-translocating ferredoxin:NAD+ oxidoreductase RNF, RnfB subunit (COG2878; EC 7.2.1.2): EUBREC_RS07355 (WP_012742488.1, 263 aa)
- RnfC, Na+-translocating ferredoxin:NAD+ oxidoreductase  RNF, RnfC subunit (COG4656; EC 7.2.1.2): EUBREC_RS07330 (WP_012742483.1, 443 aa)
- RnfD, Na+-translocating ferredoxin:NAD+ oxidoreductase  RNF, RnfD subunit (COG4658; EC 7.2.1.2): EUBREC_RS07335 (WP_041254024.1, 320 aa)
- RnfE, Na+-translocating ferredoxin:NAD+ oxidoreductase  RNF, RnfE subunit (COG4660; EC 7.2.1.2): EUBREC_RS07345 (WP_012742486.1, 242 aa)
- RnfG, Na+-translocating ferredoxin:NAD+ oxidoreductase RNF, RnfG subunit (COG4659; EC 7.2.1.2): EUBREC_RS07340 (WP_012742485.1, 202 aa)

Pathway or system: Na+-translocating Fd:NADH oxidoreductase.
